SNARE interactions in vesicular transport - Naegleria gruberi
KEGG pathway ngr04130
Organism: Naegleria gruberi (Eukaryotes > Protists > Heterolobosea > Tetramitia)
Genes are placed on KEGG's reference pathway by orthology. The organism may not use every step.
Class: Genetic Information Processing > Folding, sorting and degradation

Interactions and regulation (reference wiring, genes placed by orthology)
- Key: -> activation, -| inhibition, => induced expression, =| repressed expression, --- binding, -+- dissociation, ..> indirect effect, -/- lost interaction, ... state change.
- NAEGRDRAFT_69478 [YKT6] -> the complex of NAEGRDRAFT_67259 [VTI1]/NAEGRDRAFT_81391 [VTI1] + NAEGRDRAFT_62459 [STX8]/NAEGRDRAFT_68071 [STX8]

Genes
- NAEGRDRAFT_61311: hypothetical protein [K08486]
- NAEGRDRAFT_80924: hypothetical protein [K08486]
- NAEGRDRAFT_80938: hypothetical protein [K08486]
- NAEGRDRAFT_34956: hypothetical protein [K08489]
- NAEGRDRAFT_58865: t-snare protein [K08489]
- NAEGRDRAFT_72316: hypothetical protein [K08490]
- NAEGRDRAFT_67259: hypothetical protein [K08493]
- NAEGRDRAFT_81391: vesicle transport v-snare protein [K08493]
- NAEGRDRAFT_73430: hypothetical protein [K08495]
- NAEGRDRAFT_70268: hypothetical protein [K08496]
- NAEGRDRAFT_62459: hypothetical protein [K08501]
- NAEGRDRAFT_68071: hypothetical protein [K08501]
- NAEGRDRAFT_29713: hypothetical protein [K08515]
- NAEGRDRAFT_32174: hypothetical protein [K08515]
- NAEGRDRAFT_4072: hypothetical protein [K08515]
- NAEGRDRAFT_68250: hypothetical protein [K08515]
- NAEGRDRAFT_69151: hypothetical protein [K08515]
- NAEGRDRAFT_71254: hypothetical protein [K08515]
- NAEGRDRAFT_72497: hypothetical protein [K08515]
- NAEGRDRAFT_78471: synaptobrevin/VAMP protein [K08515]
- NAEGRDRAFT_69478: hypothetical protein [K08516]
- NAEGRDRAFT_44614: hypothetical protein [K08517]
